One subsystem of EMBL GEMs Faecalicatena fissicatena KCTC 15010, a genome-scale metabolic model of Faecalicatena fissicatena KCTC 15010: 4 reactions and 4 genes.
The model file names no subsystems; reactions are grouped by the subsystem or pathway that their identifiers have in BiGG, VMH, KEGG or MetaCyc, so a group may be only a fragment of its pathway.

1. Malic enzyme (NAD), EC 1.1.1.39
   L-Malate + NAD+ → CO2 + NADH + Pyruvate  (cytosol)
   Genes: WP_009001770.1 or WP_047775089.1

2. Malic enzyme (NADP), EC 1.1.1.40
   L-Malate + NADP+ → CO2 + NADPH + Pyruvate  (cytosol)
   Genes: WP_009001770.1 or WP_047775089.1

3. Inorganic diphosphatase, EC 3.6.1.1
   H2O + Diphosphate → H+ + 2 Phosphate  (cytosol)
   Genes: WP_009003010.1

4. Phosphoenolpyruvate carboxykinase, EC 4.1.1.49
   ATP + Oxaloacetate → ADP + CO2 + Phosphoenolpyruvate  (cytosol)
   Genes: WP_009002830.1

Genes: WP_009001770.1, WP_047775089.1, WP_009003010.1, WP_009002830.1

Subsystem: Anaplerotic Reactions